Organism: Rattus norvegicus (translated from human by orthology)
Evidence: text mining, prediction, high-throughput screens or automatic expansion of pathway diagrams; not curated as such by hand

Text-mined or predicted regulation:
1. Erbb2 acts on [this gene product] [NetworKIN; PMID 17570479]
2. Igf1r (Insulin-like growth factor 1 receptor) acts on [this gene product] [NetworKIN; PMID 17570479]
3. Transcription factors without a cited paper, each regulates transcription of [this gene product]: A0A0G2JXN7, A0A8I5ZMT2, A0A8I5ZW83, A0A8I6ADX8, A6IUK8, A6JDG0, A6KC47, Arid3a, Atf2, Atf3, Bcl11a, Cdx2, Elf3, Eomes, F7EYG9, Fosl1, Fosl2, Gata6, Hnf1b, Hnf4g, Ikzf1, Irf1, Jun, Jund, Klf5, Klf6, Mafb, Mef2a, Mynn, Nr2f2, Pax5, Pgr, Prdm1, Runx3, Rxra, Snai2, Sox13, Terf1, Tfdp1, Tp53, Tp63, Znf750 [ReMap, DoRothEA confidence D]; A0A8I5ZMQ8, E2f4, Egr1, Esr1, Fos, Foxa1, Gata3, Hnf4a, Tal1 [PAZAR, DoRothEA confidence D]; A6HJ62, Tead4 [ARACNe-GTEx, ReMap, DoRothEA confidence C]; Ets1 [ARACNe-GTEx, PAZAR, DoRothEA confidence D]; Nr3c1 [ENCODE-proximal, ReMap, DoRothEA confidence D]; Tfap2c [HOCOMOCO, PAZAR, DoRothEA confidence C]

Target: Pdlim1
Identifier: P52944
Protein name: PDZ and LIM domain protein 1